Organism: Caenispirillum bisanense. Proteins placed by automatic annotation (unreviewed entries).

Sub-pathway: menaquinol from 1,4-dihydroxy-2-naphthoate
Step 2 of 2: demethylmenaquinone methyltransferase (EC 2.1.1.163); 2-methoxy-6-polyprenyl-1,4-benzoquinol methylase (EC 2.1.1.201). Genes: ubiE (SAMN05421508_1123, A0A286GXJ1)
  a 2-demethylmenaquinol + S-adenosyl-L-methionine = a menaquinol + S-adenosyl-L-homocysteine + H(+) [RHEA:42640]
  a 2-methoxy-6-(all-trans-polyprenyl)benzene-1,4-diol + S-adenosyl-L-methionine = a 5-methoxy-2-methyl-3-(all-trans-polyprenyl)benzene-1,4-diol + S-adenosyl-L-homocysteine + H(+) [RHEA:28286]

Pathway: menaquinone biosynthesis (quinol/quinone metabolism) in Caenispirillum bisanense.
